A KEGG organism pathway
Organism: Trueperella pecoris (Prokaryotes > Bacteria > Actinomycetota > Trueperella)
The steps and any description are KEGG's general ones. This genome's genes are matched to them by orthology.

[Reaction sequence 1]
1. Pantothenate => D-4'-Phosphopantothenate. ATP + Pantothenate <=> ADP + D-4'-Phosphopantothenate (R03018, EC 2.7.1.33). Catalysed by type I pantothenate kinase: HLG82_02410.
2. D-4'-Phosphopantothenate => (R)-4'-Phosphopantothenoyl-L-cysteine. CTP + D-4'-Phosphopantothenate + L-Cysteine <=> CMP + Diphosphate + (R)-4'-Phosphopantothenoyl-L-cysteine (R04231, EC 6.3.2.5). Catalysed by phosphopantothenoylcysteine decarboxylase / phosphopantothenate---cysteine ligase: coaBC (HLG82_04920).
3. (R)-4'-Phosphopantothenoyl-L-cysteine => Pantetheine 4'-phosphate. (R)-4'-Phosphopantothenoyl-L-cysteine <=> Pantetheine 4'-phosphate + CO2 (R03269, EC 4.1.1.36). Catalysed by phosphopantothenoylcysteine decarboxylase / phosphopantothenate---cysteine ligase: coaBC.
4. Pantetheine 4'-phosphate <=> Dephospho-CoA. ATP + Pantetheine 4'-phosphate <=> Diphosphate + Dephospho-CoA (R03035, EC 2.7.7.3). Catalysed by pantetheine-phosphate adenylyltransferase: coaD (HLG82_03470).
5. Dephospho-CoA => CoA. ATP + Dephospho-CoA <=> ADP + CoA (R00130, EC 2.7.1.24). Catalysed by dephospho-CoA kinase: HLG82_04665.

[Reaction sequence 2 (genes listed for only part of it)]
1. L-Valine <=> 3-Methyl-2-oxobutanoic acid. L-Valine + 2-Oxoglutarate <=> 3-Methyl-2-oxobutanoic acid + L-Glutamate (R01214, EC 2.6.1.42). Catalysed by branched-chain amino acid aminotransferase: HLG82_06720.
2. 3-Methyl-2-oxobutanoic acid => 2-Dehydropantoate. Reaction R01226. No gene is listed for this step.
3. 2-Dehydropantoate <=> (R)-Pantoate. Reaction R02472. No gene is listed for this step.
4. New starting compound: L-Aspartate => beta-Alanine. L-Aspartate <=> beta-Alanine + CO2 (R00489, EC 4.1.1.11). Catalysed by aspartate 1-decarboxylase: HLG82_07715.
5. (R)-Pantoate + beta-Alanine => Pantothenate. ATP + (R)-Pantoate + beta-Alanine <=> AMP + Diphosphate + Pantothenate (R02473, EC 6.3.2.1). Catalysed by pantoate--beta-alanine ligase: HLG82_07720.

[Further reactions]
* CoA + Apo-[acyl-carrier protein] => Acyl-carrier protein + Adenosine 3',5'-bisphosphate. CoA + Apo-[acyl-carrier protein] <=> Adenosine 3',5'-bisphosphate + Acyl-carrier protein (R01625, EC 2.7.8.7). Catalysed by holo-[acyl-carrier protein] synthase: HLG82_02775.
* Pyruvate => (S)-2-Acetolactate. (S)-2-Acetolactate + CO2 <=> 2 Pyruvate (R00226, EC 2.2.1.6). Catalysed by acetolactate synthase I/II/III large subunit: HLG82_06755; acetolactate synthase I/III small subunit: ilvN (HLG82_06750).
* (S)-2-Acetolactate => (R)-2,3-Dihydroxy-3-methylbutanoate. (R)-2,3-Dihydroxy-3-methylbutanoate + NADP+ <=> (S)-2-Acetolactate + NADPH + H+ (R04439, EC 1.1.1.86). Catalysed by ketol-acid reductoisomerase: ilvC (HLG82_06745).
* (R)-2,3-Dihydroxy-3-methylbutanoate => 3-Methyl-2-oxobutanoic acid. (R)-2,3-Dihydroxy-3-methylbutanoate <=> 3-Methyl-2-oxobutanoic acid + H2O (R04441, EC 4.2.1.9). Catalysed by dihydroxy-acid dehydratase: ilvD (HLG82_06765).
* 3-Ureidopropionate => beta-Alanine. 3-Ureidopropionate + H2O <=> beta-Alanine + CO2 + Ammonia (R00905, EC 3.5.1.6). Catalysed by beta-ureidopropionase / N-carbamoyl-L-amino-acid hydrolase: HLG82_03085.
* Pantetheine => Pantetheine 4'-phosphate. ATP + Pantetheine <=> ADP + Pantetheine 4'-phosphate (R02971, EC 2.7.1.33). Catalysed by type I pantothenate kinase: HLG82_02410.
* N-((R)-Pantothenoyl)-L-cysteine => (R)-4'-Phosphopantothenoyl-L-cysteine. ATP + N-((R)-Pantothenoyl)-L-cysteine <=> ADP + (R)-4'-Phosphopantothenoyl-L-cysteine (R04391, EC 2.7.1.33). Catalysed by type I pantothenate kinase: HLG82_02410.

The pathway described above: Pantothenate and CoA biosynthesis - Trueperella pecoris
KEGG pathway tpec00770
Class: Metabolism > Metabolism of cofactors and vitamins

[Modules complete in this genome]
* Valine/isoleucine biosynthesis, pyruvate => valine / 2-oxobutanoate => isoleucine (M00019)
* Coenzyme A biosynthesis, pantothenate => CoA (M00120)
